MapMan bin: Vesicle trafficking > post-Golgi trafficking > vesicle tethering > RAB-GTPase guanyl-nucleotide exchange > RAB-H1 GTPase nucleotide exchange factor (LOT)
Species: Brassica oleracea
Database: MapMan bin assignment (PLAZA 5.0)
Identifier: 22.3.4.3.1
Parent bin: Vesicle trafficking > post-Golgi trafficking > vesicle tethering > RAB-GTPase guanyl-nucleotide exchange

Genes assigned to this bin (2):
- BolC3t21263H
- BolC6t35627H
